Pathway: Protein processing in endoplasmic reticulum - Prionailurus bengalensis (leopard cat)
KEGG pathway pbg04141
Organism: Prionailurus bengalensis (leopard cat) (Eukaryotes > Animals > Mammals > Carnivora)
Derived from the reference map by orthology, which does not show that the pathway is active here.
Class: Genetic Information Processing > Folding, sorting and degradation

The endoplasmic reticulum (ER) is a subcellular organelle where proteins are folded with the help of lumenal chaperones. Newly synthesized peptides enter the ER via the sec61 pore and are glycosylated. Correctly folded proteins are packaged into transport vesicles that shuttle them to the Golgi complex. Misfolded proteins are retained within the ER lumen in complex with molecular chaperones. Proteins that are terminally misfolded bind to BiP and are directed toward degradation through the proteasome in a process called ER-associated degradation (ERAD). Accumulation of misfolded proteins in the ER causes ER stress and activates a signaling pathway called the unfolded protein response (UPR). In certain severe situations, however, the protective mechanisms activated by the UPR are not sufficient to restore normal ER function and cells die by apoptosis.

[Interactions and regulation (reference wiring, genes placed by orthology)]
- SEC13/SEC31A/SEC31B binds SEC23A group (SEC23A, SEC23B, SEC24D, SEC24B, SEC24A, SEC24C) and SAR1B/SAR1A.
- PREB activates SAR1B/SAR1A.
- ERO1A/ERO1B activates P4HB group (P4HB, PDIA4, PDIA6, ERP29, TXNDC5).
- BCAP31 binds the complex of SSR1 group (SSR1, SSR2, SSR3, SSR4) + SEC61A2 group (SEC61A2, SEC61A1, SEC61B, SEC61G, 122492059 [SEC61G]).
- SVIP inhibits UBXN4 group (UBXN4, UBXN1, UBXN2A, UBXN6, UBXN8, NSFL1C) and NPLOC4.
- SVIP binds VCP.
- UBXN4 group binds VCP.
- NPLOC4 binds VCP and UFD1.
- EIF2AK3 phosphorylates EIF2S1.
- EIF2AK3 activates NFE2L2.
- EIF2S1 activates ATF4.
- ATF4 activates DDIT3 and PPP1R15A.
- PPP1R15A inhibits EIF2S1 by dephosphorylation.
- DDIT3 inhibits BCL2.
- NFE2L2 activates DDIT3.
- WFS1 inhibits ATF6/ATF6B.
- ATF6/ATF6B activates DDIT3.
- ERN1 activates TRAF2 and XBP1.
- TRAF2 activates MAP3K5.
- MAP3K5 activates MAP2K7.
- MAP2K7 activates MAPK10/MAPK9/MAPK8.
- XBP1 activates DDIT3.
- BCL2 inhibits BAX/BAK1.
- BAX/BAK1 activates CAPN1/CAPN2.
- CAPN1/CAPN2 activates 122482900 [CASP12].

[Genes]
- OST4 (122497352): dolichyl-diphosphooligosaccharide---protein glycosyltransferase subunit 4 [K00730]
- MOGS (122497043): mannosyl-oligosaccharide glucosidase [K01228; EC 3.2.1.106]
- MAN1C1 (122480097): LOW QUALITY PROTEIN: mannosyl-oligosaccharide 1,2-alpha-mannosidase IC [K01230; EC 3.2.1.113]
- MAN1A2 (122481011): mannosyl-oligosaccharide 1,2-alpha-mannosidase IB [K01230; EC 3.2.1.113]
- MAN1A1 (122489929): mannosyl-oligosaccharide 1,2-alpha-mannosidase IA [K01230; EC 3.2.1.113]
- CAPN1 (122484002): calpain-1 catalytic subunit [K01367; EC 3.4.22.52]
- NGLY1 (122492064): peptide-N(4)-(N-acetyl-beta- glucosaminyl)asparagine amidase isoform X1 [K01456; EC 3.5.1.52]
- BAX (122494846): apoptosis regulator BAX isoform X1 [K02159]
- BCL2 (122470833): apoptosis regulator Bcl-2 [K02161]
- 122483174: S-phase kinase-associated protein 1 [K03094]
- SKP1 (122487406): LOW QUALITY PROTEIN: S-phase kinase-associated protein 1 [K03094]
- TRAF2 (122474992): TNF receptor-associated factor 2 isoform X1 [K03173; EC 2.3.2.27]
- EIF2S1 (122469240): translation initiation factor 2 subunit 1 [K03237]
- 122476339: LOW QUALITY PROTEIN: heat shock cognate 71 kDa protein-like [K03283]
- 122478299: heat shock 70 kDa protein 1 [K03283]
- 122478300: heat shock 70 kDa protein 1-like [K03283]
- HSPA8 (122483090): heat shock cognate 71 kDa protein isoform X1 [K03283]
- CUL1 (122488471): cullin-1 isoform X1 [K03347]
- CAPN2 (122475955): calpain-2 catalytic subunit [K03853; EC 3.4.22.53]
- RBX1 (122472803): E3 ubiquitin-protein ligase RBX1 [K03868; EC 2.3.2.32]
- HSP90AA1 (122469558): heat shock protein HSP 90-alpha [K04079]
- HSP90AB1 (122489573): heat shock protein HSP 90-beta [K04079]
- ATF4 (122472782): cyclic AMP-dependent transcription factor ATF-4 [K04374]
- MAP3K5 (122490389): mitogen-activated protein kinase kinase kinase 5 isoform X1 [K04426; EC 2.7.11.25]
- MAP2K7 (122488616): dual specificity mitogen-activated protein kinase kinase 7 isoform X1 [K04431; EC 2.7.12.2]
- MAPK10 (122478691): mitogen-activated protein kinase 10 isoform X1 [K04440; EC 2.7.11.24]
- MAPK9 (122485896): mitogen-activated protein kinase 9 isoform X1 [K04440; EC 2.7.11.24]
- MAPK8 (122492960): mitogen-activated protein kinase 8 isoform X1 [K04440; EC 2.7.11.24]
- DDIT3 (122473818): DNA damage-inducible transcript 3 protein [K04452]
- UBQLN1 (122474516): ubiquilin-1 isoform X1 [K04523]
- UBQLN4 (122476351): ubiquilin-4 isoform X1 [K04523]
- UBQLN2 (122477889): ubiquilin-2 [K04523]
- 122483474: ubiquilin-3-like [K04523]
- UBE2J2 (122479780): ubiquitin-conjugating enzyme E2 J2 isoform X1 [K04554; EC 2.3.2.23]
- UBE2G2 (122491085): ubiquitin-conjugating enzyme E2 G2 isoform X1 [K04555; EC 2.3.2.23]
- PRKN (122490161): E3 ubiquitin-protein ligase parkin isoform X1 [K04556; EC 2.3.2.31]
- SSR4 (122477811): translocon-associated protein subunit delta isoform X1 [K04571]
- 122482900: caspase-12-like isoform X1 [K04741; EC 3.4.22.-]
- GANAB (122483887): neutral alpha-glucosidase AB isoform X1 [K05546; EC 3.2.1.207]
- NFE2L2 (122481499): nuclear factor erythroid 2-related factor 2 isoform X1 [K05638]
- UBE2D3 (122477961): ubiquitin-conjugating enzyme E2 D3 isoform X1 [K06689; EC 2.3.2.23]
- UBE2D2 (122480132): ubiquitin-conjugating enzyme E2 D2 isoform X1 [K06689; EC 2.3.2.23]
- UBE2D1 (122492772): ubiquitin-conjugating enzyme E2 D1 isoform X1 [K06689; EC 2.3.2.23]
- STT3A (122483116): dolichyl-diphosphooligosaccharide--protein glycosyltransferase subunit STT3A [K07151; EC 2.4.99.18]
- STT3B (122492081): dolichyl-diphosphooligosaccharide--protein glycosyltransferase subunit STT3B [K07151; EC 2.4.99.18]
- SEC61G (122487676): protein transport protein Sec61 subunit gamma [K07342]
- 122492059: protein transport protein Sec61 subunit gamma-like [K07342]
- MBTPS2 (122477245): membrane-bound transcription factor site-2 protease [K07765; EC 3.4.24.85]
- YY2 (122477246): LOW QUALITY PROTEIN: transcription factor YY2 [K07765; EC 3.4.24.85]
- SAR1B (122487479): LOW QUALITY PROTEIN: GTP-binding protein SAR1b [K07953; EC 3.6.5.-]
- SAR1A (122492845): GTP-binding protein SAR1a [K07953; EC 3.6.5.-]
- CANX (122486005): calnexin [K08054]
- PDIA3 (122468721): protein disulfide-isomerase A3 [K08056; EC 5.3.4.1]
- CALR (122486945): calreticulin [K08057]
- PRKCSH (122486900): protein kinase C substrate 80K-H [K08288]
- MBTPS1 (122494532): membrane-bound transcription factor site-1 protease [K08653; EC 3.4.21.112]
- ERN1 (122485778): serine/threonine-protein kinase/endoribonuclease IRE1 [K08852; EC 2.7.11.1, 3.1.26.-]
- EIF2AK3 (122497151): LOW QUALITY PROTEIN: eukaryotic translation initiation factor 2-alpha kinase 3 [K08860; EC 2.7.11.1]
- XBP1 (122470426): LOW QUALITY PROTEIN: X-box-binding protein 1 [K09027]
- ATF6B (122478274): cyclic AMP-dependent transcription factor ATF-6 beta isoform X1 [K09049]
- ATF6 (122475617): cyclic AMP-dependent transcription factor ATF-6 alpha isoform X1 [K09054]
- SEC61B (122475347): protein transport protein Sec61 subunit beta [K09481]
- HSPA4L (122476288): heat shock protein 110kDa [K09485]
- HSPH1 (122481168): heat shock protein 110kDa [K09485]
- HYOU1 (122483048): hypoxia up-regulated 1 [K09486]
- HSP90B1 (122472616): endoplasmin [K09487]
- HSPA5 (122475180): endoplasmic reticulum chaperone BiP [K09490; EC 5.6.1.10]
- 122467768: LOW QUALITY PROTEIN: dnaJ homolog subfamily A member 1-like [K09502]
- DNAJA1 (122474590): dnaJ homolog subfamily A member 1 [K09502]
- 122478382: LOW QUALITY PROTEIN: dnaJ homolog subfamily A member 1-like [K09502]
- 122495104: dnaJ homolog subfamily A member 1-like [K09502]
- DNAJA2 (122495098): DnaJ homolog subfamily A member 2 [K09503]
- DNAJB1 (122486996): DnaJ homolog subfamily B member 1 [K09507]
- DNAJB2 (122481806): DnaJ homolog subfamily B member 2 [K09508]
- DNAJB11 (122491637): DnaJ homolog subfamily B member 11 [K09517]
- DNAJB12 (122492872): DnaJ homolog subfamily B member 12 [K09518]
- DNAJC1 (122473169): DnaJ homolog subfamily C member 1 [K09521]
- DNAJC3 (122484056): DnaJ homolog subfamily C member 3 [K09523]
- DNAJC5 (122467142): DnaJ homolog subfamily C member 5 [K09525]
- DNAJC5B (122496016): DnaJ homolog subfamily C member 5 [K09525]
- DNAJC5G (122497335): DnaJ homolog subfamily C member 5 [K09525]
- DNAJC10 (122481533): dnaJ homolog subfamily C member 10 [K09530; EC 1.8.4.-]
- SEC63 (122489830): translocation protein SEC63 [K09540]
- CRYAA (122491125): crystallin, alpha A [K09541]
- CRYAB (122482948): crystallin, alpha B [K09542]
- BAG1 (122474405): BAG family molecular chaperone regulator 1 [K09555]
- BAG2 (122489654): BCL2-associated athanogene 2 [K09556]
- STUB1 (122471911): E3 ubiquitin-protein ligase CHIP [K09561; EC 2.3.2.27]
- HSPBP1 (122493737): hsp70-interacting protein [K09562]
- P4HB (122485951): protein disulfide-isomerase [K09580; EC 5.3.4.1]
- PDIA4 (122488476): protein disulfide-isomerase A4 [K09582; EC 5.3.4.1]
- PDIA6 (122497468): protein disulfide-isomerase A6 [K09584; EC 5.3.4.1]
- ERP29 (122470232): endoplasmic reticulum resident protein 29 [K09586]
- LMAN1 (122470812): protein ERGIC-53 isoform X1 [K10080]
- LMAN1L (122468421): lectin, mannose-binding 1-like [K10081]
- LMAN2 (122490583): vesicular integral-membrane protein VIP36 isoform X1 [K10082]
- EDEM1 (122487461): ER degradation enhancer, mannosidase alpha-like 1 [K10084]
- EDEM2 (122497530): ER degradation enhancer, mannosidase alpha-like 2 [K10085]
- EDEM3 (122476275): ER degradation enhancer, mannosidase alpha-like 3 [K10086]
- OS9 (122473827): protein OS-9 [K10088]
- FBXO2 (122479924): F-box protein 2 [K10099]
- FBXO6 (122479926): F-box protein 6 [K10100]
- UBE2G1 (122484771): ubiquitin-conjugating enzyme E2 G1 isoform X1 [K10575; EC 2.3.2.23]
- UBE2J1 (122489758): ubiquitin-conjugating enzyme E2 J1 isoform X1 [K10578; EC 2.3.2.23]
- UBE4B (122482072): ubiquitin conjugation factor E4 B isoform X1 [K10597; EC 2.3.2.27]
- SYVN1 (122483996): E3 ubiquitin-protein ligase synoviolin isoform X1 [K10601; EC 2.3.2.27]
- AMFR (122494225): E3 ubiquitin-protein ligase AMFR [K10636; EC 2.3.2.36]
- MARCHF6 (122495386): E3 ubiquitin-protein ligase MARCHF6 isoform X1 [K10661; EC 2.3.2.27]
- RNF185 (122470963): E3 ubiquitin-protein ligase RNF185 [K10666; EC 2.3.2.27]
- RNF5 (122478249): E3 ubiquitin-protein ligase RNF5 isoform X1 [K10666; EC 2.3.2.27]
- 122472672: UV excision repair protein RAD23 [K10839]
- RAD23B (122474910): UV excision repair protein RAD23 [K10839]
- RAD23A (122486946): UV excision repair protein RAD23 [K10839]
- ERO1A (122469095): ERO1-like protein alpha [K10950; EC 1.8.4.-]
- SEC61A2 (122472411): protein transport protein Sec61 subunit alpha isoform X1 [K10956]
- SEC61A1 (122487591): protein transport protein Sec61 subunit alpha [K10956]
- ERO1B (122492703): ERO1-like protein beta [K10976; EC 1.8.4.-]
- DERL1 (122495770): Derlin-1 [K11519]
- UGGT1 (122481212): UDP-glucose:glycoprotein glucosyltransferase [K11718; EC 2.4.1.-]
- UGGT2 (122484047): UDP-glucose:glycoprotein glucosyltransferase [K11718; EC 2.4.1.-]
- ATXN3 (122469456): ataxin-3 isoform X1 [K11863; EC 3.4.22.-]
- SEC62 (122491745): translocation protein SEC62 [K12275]
- RPN1 (122487586): dolichyl-diphosphooligosaccharide---protein glycosyltransferase subunit 1 (ribophorin I) [K12666]
- RPN2 (122496300): dolichyl-diphosphooligosaccharide---protein glycosyltransferase subunit 2 (ribophorin II) [K12667]
- DAD1 (122468864): dolichyl-diphosphooligosaccharide---protein glycosyltransferase subunit DAD1/OST2 [K12668]
- DDOST (122480040): dolichyl-diphosphooligosaccharide---protein glycosyltransferase subunit DDOST/WBP1 [K12670]
- SSR1 (122489264): translocon-associated protein subunit alpha isoform X1 [K13249]
- SSR2 (122476033): translocon-associated protein subunit beta [K13250]
- SSR3 (122491817): translocon-associated protein subunit gamma [K13251]
- VCP (122474297): transitional endoplasmic reticulum ATPase isoform X1 [K13525]
- TXNDC5 (122489257): thioredoxin domain-containing protein 5 [K13984; EC 5.3.4.1]
- DERL3 (122470529): Derlin-2/3 [K13989]
- DERL2 (122484795): Derlin-2/3 [K13989]
- CKAP4 (122472651): cytoskeleton-associated protein 4 [K13999]
- RRBP1 (122496593): ribosome-binding protein 1 [K14000]
- SIL1 (122487994): nucleotide exchange factor SIL1 [K14001]
- PREB (122497344): prolactin regulatory element-binding protein isoform X1 [K14003]
- SEC13 (122487501): protein SEC13 homolog isoform X1 [K14004]
- SEC31A (122478715): protein transport protein Sec31A isoform X1 [K14005]
- SEC31B (122493140): protein transport protein Sec31B isoform X1 [K14005]
- SEC23A (122469026): protein transport protein Sec23A isoform X1 [K14006]
- SEC23B (122496612): protein transport protein Sec23B [K14006]
- SEC24D (122476702): protein transport protein Sec24D isoform X1 [K14007]
- SEC24B (122477566): protein transport protein Sec24B isoform X1 [K14007]
- SEC24A (122487427): protein transport protein Sec24A isoform X1 [K14007]
- SEC24C (122493462): protein transport protein Sec24C isoform X1 [K14007]
- ERLEC1 (122496839): endoplasmic reticulum lectin 1 [K14008]
- BCAP31 (122477916): B-cell receptor-associated protein 31 isoform X1 [K14009]
- TRAM1L1 (122476808): translocating chain-associated membrane protein 1 [K14010]
- TRAM1 (122495475): translocating chain-associated membrane protein 1 [K14010]
- UBXN6 (122486727): UBX domain-containing protein 6 [K14011]
- NSFL1C (122496458): NSFL1 cofactor p47 isoform X1 [K14012]
- SVIP (122483629): small VCP/p97-interacting protein [K14014]
- NPLOC4 (122485938): nuclear protein localization protein 4 [K14015]
- UFD1 (122470462): ubiquitin fusion degradation protein 1 [K14016]
- PLAA (122475279): phospholipase A-2-activating protein [K14018]
- PPP1R15A (122494854): protein phosphatase 1 regulatory subunit 15A isoform X1 [K14019]
- WFS1 (122479067): wolfamin [K14020]
- BAK1 (122489414): bcl-2 homologous antagonist/killer [K14021]
- SELENOS (122468310): selenoprotein S [K14025]
- SEL1L (122469411): SEL1 protein [K14026]
- 122496585: SEL1 protein [K14026]
- HERPUD1 (122494239): homocysteine-responsive endoplasmic reticulum-resident ubiquitin-like domain member 1 protein [K14027]
- TUSC3 (122471535): dolichyl-diphosphooligosaccharide---protein glycosyltransferase subunit MAGT1/TUSC3 [K19478]
- MAGT1 (122477907): dolichyl-diphosphooligosaccharide---protein glycosyltransferase subunit MAGT1/TUSC3 [K19478]
- 122474766: endoplasmic reticulum mannosyl-oligosaccharide 1,2-alpha-mannosidase-like isoform X1 [K23741; EC 3.2.1.209]
- 122475133: endoplasmic reticulum mannosyl-oligosaccharide 1,2-alpha-mannosidase-like isoform X1 [K23741; EC 3.2.1.209]
- UBXN4 (122479373): UBX domain-containing protein 1/4 [K24348]
- UBXN1 (122483898): UBX domain-containing protein 1/4 [K24348]
- UBXN2A (122497400): UBX domain-containing protein 2A [K24349]
- UBXN8 (122471823): UBX domain-containing protein 8 [K24351]
- 122476078: oligosaccharyltransferase complex subunit OSTC [K26501]
- OSTC (122477648): oligosaccharyltransferase complex subunit OSTC [K26501]
- TMEM258 (122483868): transmembrane protein 258 [K26502]
- KRTCAP2 (122476372): dolichyl-diphosphooligosaccharide--protein glycosyltransferase subunit KCP2 [K28202]
